# Nucleotide metabolism > deoxynucleotides > salvage pathway > thymidylate kinase

Organism: Brassica napus
Source: MapMan bin assignment (PLAZA 5.0)

Genes assigned to this bin (3):
- A10p16650
- C05p26950
- C09p51820

Identifier: 6.3.2.3
Parent bin: Nucleotide metabolism > deoxynucleotides > salvage pathway
